# Lipid metabolism > lipid trafficking > endoplasmic reticulum-plastid lipid transfer > lipid trafficking cofactor (TGD4)

Organism: Eragrostis curvula
Source: MapMan bin assignment (PLAZA 5.0)

Genes assigned to this bin (1):
- EJB05_32083

Identifier: 5.8.2.3
Parent bin: Lipid metabolism > lipid trafficking > endoplasmic reticulum-plastid lipid transfer
